Organism: Nonomuraea terrae. Proteins placed by automatic annotation (unreviewed entries).

Sub-pathway: chorismate from D-erythrose 4-phosphate and phosphoenolpyruvate
Step 1 of 7: 3-deoxy-7-phosphoheptulonate synthase (EC 2.5.1.54). Genes: E1286_38460 (A0A4R4XXR1)
  D-erythrose 4-phosphate + phosphoenolpyruvate + H2O = 7-phospho-2-dehydro-3-deoxy-D-arabino-heptonate + phosphate [RHEA:14717]
Step 2 of 7: 3-dehydroquinate synthase (EC 4.2.3.4). Genes: aroB (E1286_20850, A0A4R4YN22)
  7-phospho-2-dehydro-3-deoxy-D-arabino-heptonate = 3-dehydroquinate + phosphate [RHEA:21968]
Step 3 of 7: 3-dehydroquinate dehydratase (EC 4.2.1.10). Genes: aroQ (E1286_17185, A0A4V2YLR7)
  3-dehydroquinate = 3-dehydroshikimate + H2O [RHEA:21096]
Step 4 of 7: shikimate dehydrogenase (NADP(+)) (EC 1.1.1.25); quinate/shikimate dehydrogenase [NAD(P)(+)] (EC 1.1.1.282); quinate/shikimate dehydrogenase (NAD(+)) (EC 1.1.1.24). Genes: aroE (E1286_07485, A0A4R4Z6S0)
  shikimate + NADP(+) = 3-dehydroshikimate + NADPH + H(+) [RHEA:17737]
  shikimate + NAD(+) = 3-dehydroshikimate + NADH + H(+) [RHEA:17741]
  L-quinate + NAD(+) = 3-dehydroquinate + NADH + H(+) [RHEA:22364]
Step 5 of 7: shikimate kinase (EC 2.7.1.71). Genes: aroK (E1286_20855, A0A4R4YS88)
  shikimate + ATP = 3-phosphoshikimate + ADP + H(+) [RHEA:13121]
Step 6 of 7: 3-phosphoshikimate 1-carboxyvinyltransferase (EC 2.5.1.19). Genes: aroA (E1286_41480, A0A4R4XSI7)
  3-phosphoshikimate + phosphoenolpyruvate = 5-O-(1-carboxyvinyl)-3-phosphoshikimate + phosphate [RHEA:21256]
Step 7 of 7: chorismate synthase (EC 4.2.3.5). Genes: aroC (E1286_20860, A0A4R4YN57)
  5-O-(1-carboxyvinyl)-3-phosphoshikimate = chorismate + phosphate [RHEA:21020]

Pathway: chorismate biosynthesis (metabolic intermediate biosynthesis) in Nonomuraea terrae.
